Organism: Vaccinium macrocarpon
Source: MapMan bin assignment (PLAZA 5.0)

Genes assigned to this bin (7):
vmacro02940, vmacro03925, vmacro06953, vmacro10021, vmacro11311, vmacro16058, vmacro17694

MapMan bin: Protein modification > phosphorylation > TKL protein kinase superfamily > LRR-VI protein kinase families > protein kinase (LRR-VI-2)
Identifier: 18.4.1.6.2
Parent bin: Protein modification > phosphorylation > TKL protein kinase superfamily > LRR-VI protein kinase families
